Organism: Treponema peruense. Proteins placed by automatic annotation (unreviewed entries).

Sub-pathway: N(2)-acetyl-L-ornithine from L-glutamate
Step 1 of 4: amino-acid N-acetyltransferase (EC 2.3.1.1). Genes: argA (IWA51_12520, A0A7T3RDE1)
  L-glutamate + acetyl-CoA = N-acetyl-L-glutamate + CoA + H(+) [RHEA:24292]
Step 1 of 4: amino-acid N-acetyltransferase (EC 2.3.1.1); glutamate N-acetyltransferase (EC 2.3.1.35). Genes: argJ (IWA51_04325, A0A7T3V663)
  L-glutamate + acetyl-CoA = N-acetyl-L-glutamate + CoA + H(+) [RHEA:24292]
  N(2)-acetyl-L-ornithine + L-glutamate = N-acetyl-L-glutamate + L-ornithine [RHEA:15349]
Step 2 of 4: acetylglutamate kinase (EC 2.7.2.8). Genes: argB (IWA51_04330, A0A7T3V6C7)
  N-acetyl-L-glutamate + ATP = N-acetyl-L-glutamyl 5-phosphate + ADP [RHEA:14629]
Step 3 of 4: N-acetyl-gamma-glutamyl-phosphate reductase (EC 1.2.1.38). Genes: argC (IWA51_09435, A0A7T3RCI1)
  N-acetyl-L-glutamate 5-semialdehyde + phosphate + NADP(+) = N-acetyl-L-glutamyl 5-phosphate + NADPH + H(+) [RHEA:21588]

Sub-pathway: carbamoyl phosphate from bicarbonate
Step 1 of 1: carbamoyl-phosphate synthase (glutamine-hydrolyzing) (EC 6.3.5.5). Genes: carA (IWA51_12480, A0A7T3V4W4)
  hydrogencarbonate + L-glutamine + 2 ATP + H2O = carbamoyl phosphate + L-glutamate + 2 ADP + phosphate + 2 H(+) [RHEA:18633]
  L-glutamine + H2O = L-glutamate + NH4(+) [RHEA:15889]
Step 1 of 1: carbamoyl-phosphate synthase (glutamine-hydrolyzing) (EC 6.3.5.5); carbamoyl-phosphate synthase (ammonia) (EC 6.3.4.16). Genes: carB (IWA51_12475, A0A7T3V556)
  hydrogencarbonate + L-glutamine + 2 ATP + H2O = carbamoyl phosphate + L-glutamate + 2 ADP + phosphate + 2 H(+) [RHEA:18633]
  hydrogencarbonate + NH4(+) + 2 ATP = carbamoyl phosphate + 2 ADP + phosphate + 2 H(+) [RHEA:18029]

Sub-pathway: L-arginine from L-ornithine and carbamoyl phosphate
Step 2 of 3: argininosuccinate synthase (EC 6.3.4.5). Genes: argG (IWA51_05180, A0A7T3RF52)
  L-citrulline + L-aspartate + ATP = 2-(N(omega)-L-arginino)succinate + AMP + diphosphate + H(+) [RHEA:10932]
Step 3 of 3: argininosuccinate lyase (EC 4.3.2.1). Genes: argH (IWA51_03165, A0A7T3REK5)
  2-(N(omega)-L-arginino)succinate = fumarate + L-arginine [RHEA:24020]

Not placed at a step:
Other members. Genes: argR (IWA51_03265, A0A7T3REG8)

Pathway: L-arginine biosynthesis (amino-acid biosynthesis) in Treponema peruense.
